4 hydroxyphenylacetate catabolism in Bacillus trypoxylicola KCTC 13244
Subsystem of EMBL GEMs Bacillus trypoxylicola KCTC 13244, a genome-scale metabolic model of Bacillus trypoxylicola KCTC 13244. It holds 7 reactions and 3 genes.
The model file names no subsystems; reactions are grouped by the subsystem or pathway that their identifiers have in BiGG, VMH, KEGG or MetaCyc, so a group may be only a fragment of its pathway.

- Flavin adenine dinucleotide reduced + O2 + 4-Hydroxyphenylacetate → Flavin adenine dinucleotide oxidized + H2O + 3-4-Dihydroxyphenylacetate in the cytosol. 4 hydroxyphenylacetate 3 monooxygenase FADH2 (EC 1.14.14.9), no gene assigned.
- O2 + 3-4-Dihydroxyphenylacetate → H+ + 2-Hydroxy-5-carboxymethylmuconate-Semialdehyde in the cytosol. 3 4 dihydroxyphenylacetate 2 3 dioxygenase (EC 1.13.11.15), no gene assigned.
- H2O + Nicotinamide adenine dinucleotide + 2-Hydroxy-5-carboxymethylmuconate-Semialdehyde → 2 H+ + Nicotinamide adenine dinucleotide - reduced + 5-Carboxymethyl-2-hydroxymuconate in the cytosol. 4 carboxy 2 hydroxymuconate 6 semialdehyde dehydrogenase (EC 1.2.1.60), no gene assigned.
- 5-Carboxymethyl-2-hydroxymuconate → 5-Carboxy-2-oxohept-3-enedioate in the cytosol. 5 carboxymethyl 2 hydroxymuconate delta isomerase (EC 5.3.3.10), no gene assigned.
- H+ + 5-Carboxy-2-oxohept-3-enedioate → CO2 + 2-Hydroxyhepta-2-4-dienedioate in the cytosol. 5 carboxy 2 oxohept 3 enedioate decarboxylation, encoded by WP_061948174.1 or WP_061948943.1 or WP_061949949.1.
- H2O + 2-Hydroxyhepta-2-4-dienedioate → 4-Hydroxy-2-ketopimelate in the cytosol. 2hh24dd hydratase, no gene assigned.
- 4-Hydroxy-2-ketopimelate → Pyruvate + Succinic semialdehyde in the cytosol. 4h2kpi Lyase (EC 4.1.2.52), no gene assigned.

Genes: WP_061948174.1, WP_061948943.1, WP_061949949.1